N-acetylglucosamine degradation II

Organism: Escherichia coli Nissle 1917
Source: ECOL316435-WGSCyc 22.0 (computationally predicted pathway/genome database)

Identifier: PWY-6517
Pathway class: N-acetylglucosamine degradation
Sub-pathways: N-acetylglucosamine degradation I
Linked pathways: D-fructose 6-phosphate -> glycolysis II (from fructose 6-phosphate)
Evidence: computational

Reactions in order:
1. N-acetyl-β-D-glucosamine + ATP => N-acetyl-D-glucosamine 6-phosphate + H+ + ADP (EC 2.7.1.59; N-ACETYLGLUCOSAMINE-KINASE-RXN)
   no enzyme is linked to this step in the database
[N-acetylglucosamine degradation I]
2. N-acetyl-D-glucosamine 6-phosphate + H2O => D-glucosamine 6-phosphate + acetate (EC 3.5.1.25; NAG6PDEACET-RXN)
   enzyme: N-acetylgalactosamine-6-phosphate deacetylase, encoded by GNBM-1345
   enzyme: N-acetylglucosamine-6-phosphate deacetylase, encoded by GNBM-1753
3. D-glucosamine 6-phosphate + H2O => H+ + ammonia + D-fructose 6-phosphate (EC 3.5.99.6; GLUCOSAMINE-6-P-DEAMIN-RXN)
   enzyme: Glucosamine-6-phosphate deaminase, encoded by GNBM-1754

Genes (3): GNBM-1345, GNBM-1753, GNBM-1754
